Clusters of the STRING functional association network
Organism: Campylobacter fetus subsp. fetus
Each line gives the genes, then the name.

rnhB, CZE49698.1, CZE50010.1, ftsH_1, CZE50147.1, nsrR, CZE50332.1, CZE50347.1, mtaD, CZE50528.1, CZE50657.1, CZE51019.1, CZE51034.1, CZE51222.1, CZE51277.1, CZE51348.1, lptB, CZE51541.1, CZE51543.1 -> Mixed, incl. Lipopolysaccharide transport, and RNA degradation
CZE50010.1, CZE50332.1, CZE50347.1, mtaD, CZE50528.1, CZE50657.1, CZE51019.1, CZE51034.1, CZE51277.1, lptB, CZE51541.1, CZE51543.1 -> Mixed, incl. Lipopolysaccharide transport, and Amidohydrolase family
CZE50347.1, CZE50528.1, CZE51034.1, CZE51277.1, CZE51541.1, CZE51543.1 -> Mixed, incl. Telomere recombination, and Horizontal gene transfer
CZE51307.1, mnmC, CZE51310.1, tyrS, CZE51315.1, CZE51316.1, lolD_3, trmB, apu, CZE51322.1, alr -> Mixed, incl. tRNA methylation, and Dioxygenase activity
CZE51315.1, CZE51316.1, lolD_3, trmB, apu -> Mixed, incl. RNA (guanine-N7)-methylation, and Peptidase family M23
rplD, rpsS, rpsC, rpsQ_1, rpsH, rpsK, rpsD, rpsB, rpsL -> Mixed, incl. Small ribosomal subunit, and K Homology domain
CZE51383.1, CZE51385.1, CZE51389.1, lptD, CZE51391.1, CZE51393.1 -> Mixed, incl. RDD family, and Universal stress protein family
CZE50454.1, CZE50455.1, gsp, yajQ, hemZ_2 -> Mixed, incl. Spermidine metabolic process, and Protoporphyrinogen IX metabolic process
CZE50736.1, CZE50738.1, rnhA, CZE50742.1, CZE50743.1, CZE50744.1 -> Mixed, incl. tRNA methyl transferase HUP domain, and RNA-DNA hybrid ribonuclease activity
CZE50098.1, CZE50099.1, CZE50100.1, cbf2_1, CZE51201.1 -> Mixed, incl. PPIC-type PPIASE domain, and Suppression of apoptosis
CZE49956.1, CZE49957.1, CZE49958.1, CZE49959.1, rbr1 -> Mixed, incl. Sulfate assimilation, and Nucleoside-triphosphate diphosphatase activity
murE, murB, murD, mraY, penA, cysQ_2, tqsA, envC, murC, ftsZ, ftsA, ppiD, CZE50795.1, mraW, CZE50797.1, rmuC, cysQ_3, CZE51045.1, rseP, pgsA_2, fabL, msbA, mviN, mlaE, metN_1, CZE51057.1, CZE51058.1, ddl, CZE51061.1, CZE51062.1, murF_2, murA, ponA, mrdA, CZE51290.1, argA, yhbN, CZE51294.1, CZE51297.1, mltD, ycfH, recN, pnk, amiA, mrdB, ftsW, murG -> Mixed, incl. Peptidoglycan biosynthesis, and Lipid transport
murE, murB, murD, mraY, penA, envC, murC, ftsZ, ftsA, ppiD, CZE50795.1, mraW, CZE50797.1, rmuC, ddl, murF_2, murA, ponA, mrdA, CZE51290.1, argA, yhbN, CZE51294.1, CZE51297.1, mltD, ycfH, recN, pnk, amiA, mrdB, ftsW, murG -> Mixed, incl. Peptidoglycan biosynthesis, and Cell division
murE, murB, murD, mraY, penA, envC, murC, ftsZ, ftsA, ppiD, CZE50795.1, mraW, CZE50797.1, rmuC, ddl, murF_2, murA, ponA, mrdA, mltD, amiA, mrdB, ftsW, murG -> Mixed, incl. Peptidoglycan biosynthesis, and Reproduction
murE, murB, murD, mraY, penA, murC, ddl, murF_2, murA, ponA, mrdA, mrdB, ftsW, murG -> Peptidoglycan biosynthesis
murE, murD, mraY, murC, ddl, murF_2 -> Mur ligase middle domain, and D-ala D-ala ligase C-terminus
ftsZ, ftsA, ppiD, CZE50795.1, mraW, CZE50797.1, rmuC -> Mixed, incl. Reproduction, and PPIC-type PPIASE domain
CZE51290.1, argA, yhbN, CZE51294.1, CZE51297.1, ycfH -> Mixed, incl. Lipopolysaccharide transport, and SPOR domain
CZE51045.1, rseP, pgsA_2, fabL, msbA, mviN, mlaE, metN_1, CZE51057.1, CZE51058.1, CZE51061.1, CZE51062.1 -> Mixed, incl. Phospholipid transport, and Carbohydrate derivative transmembrane transporter activity
CZE51045.1, rseP, pgsA_2, fabL, msbA, mviN -> Mixed, incl. Carbohydrate derivative transmembrane transporter activity, and CDP-diacylglycerol-glycerol-3-phosphate 3-phosphatidyltransferase activity
mlaE, metN_1, CZE51057.1, CZE51058.1, CZE51061.1, CZE51062.1 -> Phospholipid transport, and ABC transporters
CZE51488.1, CZE51489.1, mscL, crp, acpP_3, psd_2, fimA, xcpT, priA, CZE51498.1 -> Mixed, incl. Protein transport across the cell outer membrane, and Mechanosensitive ion channel activity
mscL, crp, acpP_3, psd_2, fimA -> Mixed, incl. Mechanosensitive ion channel activity, and Phosphatidylserine decarboxylase activity
coaX, CZE50983.1, pgbB, CZE50985.1, pilT_2, cvpA, fur, CZE50992.1 -> Mixed, incl. SPOR domain, and Toxin biosynthetic process
CZE50622.1, mutS2, CZE50624.1, dapE, yabJ -> Mixed, incl. Endoribonuclease L-PSP, and LysE type translocator
hemZ_1, queA, CZE50390.1, dapL, CZE50393.1, pgsA_1, rsmI, CZE50398.1, CZE50399.1, CZE50400.1, queE, CZE50403.1, miaA, CZE50648.1, CZE50649.1, cas1, CZE50651.1, rluB, rnj, ksgA, rlmN, queF, miaB_1, CZE51012.1, queC, miaB_2, tgt -> Mixed, incl. Queuosine metabolic process, and rRNA processing
queA, CZE50390.1, dapL, CZE50393.1, pgsA_1, rsmI, CZE50398.1, CZE50399.1, CZE50400.1, queE, CZE50403.1, miaA, queF, queC, tgt -> Mixed, incl. Queuosine metabolic process, and rRNA processing
CZE50390.1, dapL, CZE50393.1, pgsA_1, rsmI -> Mixed, incl. Pyridoxal phosphate-dependent transferase, and rRNA processing
rpmJ, rpmB, rpmA, rplU, rpmF, rpmE, rpmG2, rplT, rpmI, rplS, rpsP -> Ribosome
queA, CZE50400.1, queE, queF, queC, tgt -> Queuosine metabolic process
hemZ_1, CZE50648.1, CZE50649.1, cas1, CZE50651.1, rluB, rnj, ksgA, rlmN, miaB_1, CZE51012.1, miaB_2 -> Mixed, incl. Elongator protein 3, MiaB family, Radical SAM, and Antiviral defense
CZE50648.1, CZE50649.1, cas1, CZE50651.1, rluB, rnj, ksgA -> Antiviral defense, and rRNA modification
rpmB, rpmA, rplU, rpmE, rplS, rpsP -> Mixed, incl. L28p-like, and Translation protein SH3-like domain superfamily
hemZ_1, rlmN, miaB_1, CZE51012.1, miaB_2 -> Elongator protein 3, MiaB family, Radical SAM
glyS, CZE50073.1, trmL, cca, CZE50077.1, CZE50078.1, rhtB, CZE50082.1, CZE51211.1, CZE51212.1, CZE51213.1, CZE51214.1, CZE51215.1, CZE51216.1, CZE51217.1, CZE51218.1, truC, CZE51227.1, CZE51228.1, glyQ, yhbU -> Mostly uncharacterized, incl. glycyl-tRNA aminoacylation, and Von Willebrand factor (vWF) type A domain
glyS, CZE51211.1, CZE51212.1, CZE51213.1, CZE51214.1, CZE51215.1, CZE51216.1, CZE51217.1, CZE51218.1, truC, CZE51227.1, CZE51228.1, glyQ, yhbU -> Mixed, incl. glycyl-tRNA aminoacylation, and Von Willebrand factor (vWF) type A domain
CZE51211.1, CZE51212.1, CZE51213.1, CZE51214.1, CZE51216.1, CZE51217.1 -> Mixed, incl. Von Willebrand factor (vWF) type A domain, and TPR repeat
glyS, truC, CZE51227.1, CZE51228.1, glyQ, yhbU -> Mixed, incl. glycyl-tRNA aminoacylation, and Dihydrobiopterin metabolic process
CZE50073.1, trmL, cca, CZE50077.1, CZE50078.1 -> Mixed, incl. RNA 3-end processing, and SpoU rRNA Methylase family
CZE50019.1, CZE50020.1, ilvA, yccU, trmA, ydfG, CZE50025.1, acnB -> Mixed, incl. ACT domain, and CoA binding domain
